AGORA2 Cardiobacterium valvarum F0432: Heme synthesis
Organism: Cardiobacterium valvarum F0432
8 reactions and 6 genes.

1. Ferrochelatase, Cytosol
   Fe2+ + Protoporphyrin -> 2 H+ + Protoheme  (cytosol)
   Genes: HMPREF9080_RS10270

2. glutamate-1-semialdehyde aminotransferase, EC 5.4.3.8
   L-Glutamate 1-semialdehyde <-> 5-Amino-4-oxopentanoate  (cytosol)
   Genes: HMPREF9080_RS10155

3. Porphobilinogen Synthase, EC 4.2.1.24
   2 5-Amino-4-oxopentanoate -> 2 H2O + H+ + Porphobilinogen  (cytosol)
   Genes: HMPREF9080_RS04225

4. Hydroxymethylbilane Synthase, EC 2.5.1.61, 4.3.1.8
   H2O + 4 Porphobilinogen -> Hydroxymethylbilane + 4 Ammonium  (cytosol)
   Genes: HMPREF9080_RS10120

5. Uroporphyrinogen-Iii Synthase, EC 4.2.1.75
   Hydroxymethylbilane -> H2O + Uroporphyrinogen III  (cytosol)

6. Uroporphyrinogen Decarboxylase (Uroporphyrinogen Iii), EC 4.1.1.37
   4 H+ + Uroporphyrinogen III -> 4 CO2 + Coproporphyrinogen III  (cytosol)
   Genes: HMPREF9080_RS06515

7. Coproporphyrinogen Oxidase (O2 Required), EC 1.3.3.3
   Coproporphyrinogen III + 2 H+ + O2 -> 2 CO2 + 2 H2O + Protoporphyrinogen IX  (cytosol)
   Genes: HMPREF9080_RS03530

8. uroporphyrinogen decarboxylase (uroporphyrinogen I), EC 4.1.1.37
   UroporphyrinogenI + 4 H+ -> 4 CO2 + Coproporphyrinogen I  (cytosol)
   Genes: HMPREF9080_RS06515